Organism: Formicarius rufipectus. Proteins placed by automatic annotation (unreviewed entries).

Other members. Genes: Pts (FORRUF_R13389, A0A7L0N1F0)

Pathway: tetrahydrobiopterin biosynthesis (cofactor biosynthesis) in Formicarius rufipectus.
